# Photosynthesis > photophosphorylation > photosystem II > assembly > assembly factor (Psb32)

Organism: Lactuca sativa
Source: MapMan bin assignment (PLAZA 5.0)

Genes assigned to this bin (1):
- Lsat_1_v5_gn_8_116020

Identifier: 1.1.1.3.12
Parent bin: Photosynthesis > photophosphorylation > photosystem II > assembly
